Organism: Pseudomonas bijieensis. Proteins placed by automatic annotation (unreviewed entries).

Sub-pathway: GMP from XMP (L-Gln route)
Step 1 of 1: GMP synthase (glutamine-hydrolyzing) (EC 6.3.5.2). Genes: guaA (GN234_13080, A0A6N1CCV5)
  XMP + L-glutamine + ATP + H2O = GMP + L-glutamate + AMP + diphosphate + 2 H(+) [RHEA:11680]

Pathway: GMP biosynthesis (purine metabolism) in Pseudomonas bijieensis.
